A KEGG organism pathway
Organism: Rousettus aegyptiacus (Egyptian rousette) (Eukaryotes > Animals > Mammals > Chiroptera)
Derived from the reference map by orthology, which does not show that the pathway is active here.

## Reaction sequence 1
1) alpha-D-Glucose => alpha-D-Glucose 6-phosphate. ATP + alpha-D-Glucose <=> ADP + alpha-D-Glucose 6-phosphate (R01786, EC 2.7.1.1, 2.7.1.2). Catalysed by hexokinase: HK2 (107502916), HK1 (107504088), HKDC1 (107504095), HK3 (107517523); glucokinase: GCK (107512383). Alternatively: alpha-D-Glucose + ADP <=> alpha-D-Glucose 6-phosphate + AMP (R09085, EC 2.7.1.147). Catalysed by ADP-dependent glucokinase: ADPGK (107501104).
2) alpha-D-Glucose 6-phosphate <=> D-Fructose 6-phosphate (R13199, EC 5.3.1.9). Catalysed by glucose-6-phosphate isomerase: GPI (107521416).
3) D-Fructose 6-phosphate => D-Fructose 1,6-bisphosphate. ATP + D-Fructose 6-phosphate <=> ADP + D-Fructose 1,6-bisphosphate (R00756, EC 2.7.1.11). Catalysed by 6-phosphofructokinase 1: PFKM (107499890), PFKL (107510162), PFKP (107519463).
4) D-Fructose 1,6-bisphosphate <=> Glycerone phosphate + D-Glyceraldehyde 3-phosphate (R01068, EC 4.1.2.13). Catalysed by fructose-bisphosphate aldolase, class I: ALDOB (107499582), ALDOC (107507787), ALDOA (107515839).
5) Glycerone phosphate <=> D-Glyceraldehyde 3-phosphate. D-Glyceraldehyde 3-phosphate <=> Glycerone phosphate (R01015, EC 5.3.1.1). Catalysed by triosephosphate isomerase (TIM): TPI1 (107519799).
6) D-Glyceraldehyde 3-phosphate <=> 3-Phospho-D-glyceroyl phosphate. D-Glyceraldehyde 3-phosphate + Orthophosphate + NAD+ <=> 3-Phospho-D-glyceroyl phosphate + NADH + H+ (R01061, EC 1.2.1.12). Catalysed by glyceraldehyde 3-phosphate dehydrogenase (phosphorylating): 107512713, 107516170, GAPDH (107519804); glyceraldehyde-3-phosphate dehydrogenase (phosphorylating), spermatogenic: GAPDHS (107497608).
7) 3-Phospho-D-glyceroyl phosphate <=> 3-Phospho-D-glycerate. ATP + 3-Phospho-D-glycerate <=> ADP + 3-Phospho-D-glyceroyl phosphate (R01512, EC 2.7.2.3). Catalysed by phosphoglycerate kinase: PGK1 (107503843), PGK2 (107512121).
8) 3-Phospho-D-glycerate <=> 2-Phospho-D-glycerate. 2-Phospho-D-glycerate <=> 3-Phospho-D-glycerate (R01518, EC 5.4.2.11). Catalysed by 2,3-bisphosphoglycerate-dependent phosphoglycerate mutase: PGAM2 (107512380), PGAM1 (107520421); bisphosphoglycerate/phosphoglycerate mutase: BPGM (107510540).
9) 2-Phospho-D-glycerate <=> Phosphoenolpyruvate. 2-Phospho-D-glycerate <=> Phosphoenolpyruvate + H2O (R00658, EC 4.2.1.11). Catalysed by enolase 1/2/3: ENO3 (107509478), ENO2 (107519838), ENO1 (107520165); enolase 4: ENO4 (107509739).
10) Phosphoenolpyruvate => Pyruvate. ATP + Pyruvate <=> ADP + Phosphoenolpyruvate (R00200, EC 2.7.1.40). Catalysed by pyruvate kinase: PARP6 (107501089), PKM (118600302); pyruvate kinase isozymes R/L: PKLR (107521461).

## Reaction sequence 2
1) Oxaloacetate => Phosphoenolpyruvate. GTP + Oxaloacetate <=> GDP + Phosphoenolpyruvate + CO2 (R00431, EC 4.1.1.32). Catalysed by phosphoenolpyruvate carboxykinase (GTP): PCK1 (107500094). Alternatively: ITP + Oxaloacetate <=> IDP + Phosphoenolpyruvate + CO2 (R00726, EC 4.1.1.32). Catalysed by phosphoenolpyruvate carboxykinase (GTP): PCK1.
2) Phosphoenolpyruvate <=> 2-Phospho-D-glycerate. Reaction R00658 (ENO3, ENO2, ENO1, ENO4), as in step 9 of reaction sequence 1.
3) 2-Phospho-D-glycerate <=> 3-Phospho-D-glycerate. Reaction R01518 (PGAM2, PGAM1, BPGM), as in step 8 of reaction sequence 1.
4) 3-Phospho-D-glycerate <=> 3-Phospho-D-glyceroyl phosphate. Reaction R01512 (PGK1, PGK2), as in step 7 of reaction sequence 1.
5) 3-Phospho-D-glyceroyl phosphate <=> D-Glyceraldehyde 3-phosphate. Reaction R01061 (107512713, 107516170, GAPDH, GAPDHS), as in step 6 of reaction sequence 1.
6) D-Glyceraldehyde 3-phosphate <=> Glycerone phosphate. Reaction R01015 (TPI1), as in step 5 of reaction sequence 1.
7) Glycerone phosphate + D-Glyceraldehyde 3-phosphate <=> D-Fructose 1,6-bisphosphate. Reaction R01068 (ALDOB, ALDOC, ALDOA), as in step 4 of reaction sequence 1.
8) D-Fructose 1,6-bisphosphate => D-Fructose 6-phosphate. D-Fructose 1,6-bisphosphate + H2O <=> D-Fructose 6-phosphate + Orthophosphate (R00762, EC 3.1.3.11). Catalysed by fructose-1,6-bisphosphatase I: FBP2 (107518087), FBP1 (107518089).

## Reaction sequence 3
1) Pyruvate + Thiamin diphosphate => 2-(alpha-Hydroxyethyl)thiamine diphosphate. Pyruvate + Thiamin diphosphate <=> 2-(alpha-Hydroxyethyl)thiamine diphosphate + CO2 (R00014, EC 1.2.4.1). Catalysed by pyruvate dehydrogenase E1 component subunit alpha: PDHA2 (107510629), PDHA1 (107511924); pyruvate dehydrogenase E1 component subunit beta: PDHB (107503397).
2) 2-(alpha-Hydroxyethyl)thiamine diphosphate + Enzyme N6-(lipoyl)lysine <=> [Dihydrolipoyllysine-residue acetyltransferase] S-acetyldihydrolipoyllysine + Thiamin diphosphate (R03270, EC 1.2.4.1). Catalysed by pyruvate dehydrogenase E1 component subunit alpha: PDHA2, PDHA1; pyruvate dehydrogenase E1 component subunit beta: PDHB.
3) [Dihydrolipoyllysine-residue acetyltransferase] S-acetyldihydrolipoyllysine <=> Acetyl-CoA + Enzyme N6-(dihydrolipoyl)lysine. Acetyl-CoA + Enzyme N6-(dihydrolipoyl)lysine <=> CoA + [Dihydrolipoyllysine-residue acetyltransferase] S-acetyldihydrolipoyllysine (R02569, EC 2.3.1.12). Catalysed by pyruvate dehydrogenase E2 component (dihydrolipoyllysine-residue acetyltransferase): DLAT (107512964).
Alternative to steps 1-3: Pyruvate => Acetyl-CoA. Pyruvate + CoA + NAD+ <=> Acetyl-CoA + CO2 + NADH + H+ (R00209, EC 1.2.1.104). Catalysed by pyruvate dehydrogenase E1 component subunit alpha: PDHA2, PDHA1; pyruvate dehydrogenase E1 component subunit beta: PDHB; dihydrolipoyl dehydrogenase: DLD (107501077); pyruvate dehydrogenase E2 component (dihydrolipoyllysine-residue acetyltransferase): DLAT.
4) Enzyme N6-(dihydrolipoyl)lysine <=> Enzyme N6-(lipoyl)lysine. Enzyme N6-(dihydrolipoyl)lysine + NAD+ <=> Enzyme N6-(lipoyl)lysine + NADH + H+ (R07618, EC 1.8.1.4). Catalysed by dihydrolipoyl dehydrogenase: DLD.

## Further reactions
alpha-D-Glucose <=> beta-D-Glucose (R01602, EC 5.1.3.3). Catalysed by aldose 1-epimerase: GALM (107519564), 107519652.
beta-D-Glucose => beta-D-Glucose 6-phosphate. ATP + beta-D-Glucose <=> ADP + beta-D-Glucose 6-phosphate (R01600, EC 2.7.1.1, 2.7.1.2). Catalysed by hexokinase: HK2, HK1, HKDC1, HK3; glucokinase: GCK.
beta-D-Glucose <=> beta-D-Glucose 6-phosphate. beta-D-Glucose + ADP <=> beta-D-Glucose 6-phosphate + AMP (R09086, EC 2.7.1.147). Catalysed by ADP-dependent glucokinase: ADPGK.
alpha-D-Glucose 6-phosphate => alpha-D-Glucose. alpha-D-Glucose 6-phosphate + H2O <=> alpha-D-Glucose + Orthophosphate (R01788, EC 3.1.3.9). Catalysed by glucose-6-phosphatase: G6PC3 (107508131), G6PC1 (107513849), G6PC2 (107521046).
alpha-D-Glucose 6-phosphate <=> beta-D-Glucose 6-phosphate (R02739, EC 5.3.1.9). Catalysed by glucose-6-phosphate isomerase: GPI.
alpha-D-Glucose 6-phosphate <=> beta-D-Fructose 6-phosphate (R02740, EC 5.3.1.9). Catalysed by glucose-6-phosphate isomerase: GPI.
3-Phospho-D-glyceroyl phosphate <=> 2,3-Bisphospho-D-glycerate (R01662, EC 5.4.2.4). Catalysed by bisphosphoglycerate/phosphoglycerate mutase: BPGM.
2,3-Bisphospho-D-glycerate <=> 3-Phospho-D-glycerate. 2,3-Bisphospho-D-glycerate + Protein histidine <=> 3-Phospho-D-glycerate + Protein N(tau)-phospho-L-histidine (R01516, EC 5.4.2.11). Catalysed by bisphosphoglycerate/phosphoglycerate mutase: BPGM.
2,3-Bisphospho-D-glycerate => 2-Phospho-D-glycerate. 2,3-Bisphospho-D-glycerate + H2O <=> 2-Phospho-D-glycerate + Orthophosphate (R09532, EC 3.1.3.80). Catalysed by multiple inositol-polyphosphate phosphatase / 2,3-bisphosphoglycerate 3-phosphatase: MINPP1 (107501766).
Acetate => Acetyl-CoA. ATP + Acetate + CoA <=> AMP + Diphosphate + Acetyl-CoA (R00235, EC 6.2.1.1). Catalysed by acetyl-CoA synthetase: ACSS1 (107499913), ACSS2 (107500787).
Acetaldehyde <=> Acetate. Acetaldehyde + NAD+ + H2O <=> Acetate + NADH + H+ (R00710, EC 1.2.1.3). Catalysed by aldehyde dehydrogenase (NAD+): ALDH16A1 (107498816), ALDH3A2 (107511066), ALDH1B1 (107511660), ALDH2 (107513257); aldehyde dehydrogenase family 9 member A1: ALDH9A1 (107512731); aldehyde dehydrogenase family 7 member A1: ALDH7A1 (107498603).
Acetaldehyde <=> Acetate. Acetaldehyde + NADP+ + H2O <=> Acetate + NADPH + H+ (R00711, EC 1.2.1.5). Catalysed by aldehyde dehydrogenase (NAD(P)+): ALDH3B1 (107503495), 107503541, ALDH3A1 (107511050).
(S)-Lactate <=> Pyruvate. (S)-Lactate + NAD+ <=> Pyruvate + NADH + H+ (R00703, EC 1.1.1.27). Catalysed by L-lactate dehydrogenase: 107504804, LDHA (107504806), LDHB (107508576), LDHAL6B (107519825).
Ethanol <=> Acetaldehyde. Ethanol + NADP+ <=> Acetaldehyde + NADPH + H+ (R00746, EC 1.1.1.2). Catalysed by alcohol dehydrogenase (NADP+): AKR1A1 (107506894).
Ethanol <=> Acetaldehyde. Ethanol + NAD+ <=> Acetaldehyde + NADH + H+ (R00754, EC 1.1.1.1). Catalysed by S-(hydroxymethyl)glutathione dehydrogenase / alcohol dehydrogenase: ADH5 (107504416); alcohol dehydrogenase 1/7: ADH7 (107504421), 118608661; alcohol dehydrogenase 6: 107504420; alcohol dehydrogenase 4: ADH4 (107504417).
D-Glucose 1-phosphate <=> alpha-D-Glucose 6-phosphate (R00959, EC 5.4.2.2). Catalysed by phosphoglucomutase: PGM1 (107508518); phosphoglucomutase / phosphopentomutase: PGM2 (107508731).

Name of this pathway: Glycolysis / Gluconeogenesis - Rousettus aegyptiacus (Egyptian rousette)
KEGG pathway ray00010
Class: Metabolism > Carbohydrate metabolism

## Modules complete in this genome
Glycolysis, core module involving three-carbon compounds (M00002)
Gluconeogenesis, oxaloacetate => fructose-6P (M00003)
Glycolysis (Embden-Meyerhof pathway), glucose => pyruvate (M00001)
Pyruvate oxidation, pyruvate => acetyl-CoA (M00307)
